Carbon fixation in photosynthetic organisms - Bifidobacterium thermophilum
KEGG pathway btp00710
Organism: Bifidobacterium thermophilum (Prokaryotes > Bacteria > Actinomycetota > Bifidobacterium)
Genes are placed on KEGG's reference pathway by orthology. The organism may not use every step.
Class: Metabolism > Energy metabolism

## Reductive pentose phosphate cycle (Calvin cycle) (module M00165, partly present)
(1) CO2 + D-Ribulose 1,5-bisphosphate => 3-Phospho-D-glycerate. Reaction R00024. No gene is listed for this step.
(2) 3-Phospho-D-glycerate => 3-Phospho-D-glyceroyl phosphate. ATP + 3-Phospho-D-glycerate <=> ADP + 3-Phospho-D-glyceroyl phosphate (R01512, EC 2.7.2.3). Catalysed by phosphoglycerate kinase: pgk (D805_1075).
(3) 3-Phospho-D-glyceroyl phosphate => D-Glyceraldehyde 3-phosphate. D-Glyceraldehyde 3-phosphate + Orthophosphate + NAD+ <=> 3-Phospho-D-glyceroyl phosphate + NADH + H+ (R01061, EC 1.2.1.12). Catalysed by glyceraldehyde 3-phosphate dehydrogenase (phosphorylating): D805_0669.
(4) D-Glyceraldehyde 3-phosphate <=> Glycerone phosphate (R01015, EC 5.3.1.1). Catalysed by triosephosphate isomerase (TIM): tpiA (D805_1074).
(5) D-Glyceraldehyde 3-phosphate + Glycerone phosphate => D-Fructose 1,6-bisphosphate. D-Fructose 1,6-bisphosphate <=> Glycerone phosphate + D-Glyceraldehyde 3-phosphate (R01068, EC 4.1.2.13). Catalysed by fructose-bisphosphate aldolase, class II: D805_0098.
(6) D-Fructose 1,6-bisphosphate => D-Fructose 6-phosphate. Reaction R00762. No gene is listed for this step.
(7) D-Fructose 6-phosphate + D-Glyceraldehyde 3-phosphate <=> D-Erythrose 4-phosphate + D-Xylulose 5-phosphate (R01067, EC 2.2.1.1). Catalysed by transketolase: D805_1069.
(8) D-Erythrose 4-phosphate + Glycerone phosphate => Sedoheptulose 1,7-bisphosphate. Sedoheptulose 1,7-bisphosphate <=> Glycerone phosphate + D-Erythrose 4-phosphate (R01829, EC 4.1.2.13). Catalysed by fructose-bisphosphate aldolase, class II: D805_0098.
(9) From the product of step 7: D-Erythrose 4-phosphate + D-Fructose 6-phosphate => Sedoheptulose 7-phosphate + D-Glyceraldehyde 3-phosphate. Sedoheptulose 7-phosphate + D-Glyceraldehyde 3-phosphate <=> D-Erythrose 4-phosphate + D-Fructose 6-phosphate (R08575, EC 2.2.1.2). Catalysed by transaldolase: D805_1070.
(10) From the product of step 8: Sedoheptulose 1,7-bisphosphate => Sedoheptulose 7-phosphate. Reaction R01845. No gene is listed for this step.
(11) Sedoheptulose 7-phosphate + D-Glyceraldehyde 3-phosphate <=> D-Ribose 5-phosphate + D-Xylulose 5-phosphate (R01641, EC 2.2.1.1). Catalysed by transketolase: D805_1069.
(12) D-Ribose 5-phosphate <=> D-Ribulose 5-phosphate (R01056, EC 5.3.1.6). Catalysed by ribose 5-phosphate isomerase A: D805_1411.
(13) From the product of step 11: D-Xylulose 5-phosphate => D-Ribulose 5-phosphate. D-Ribulose 5-phosphate <=> D-Xylulose 5-phosphate (R01529, EC 5.1.3.1). Catalysed by ribulose-phosphate 3-epimerase: D805_1024.
(14) D-Ribulose 5-phosphate => D-Ribulose 1,5-bisphosphate. Reaction R01523. No gene is listed for this step.

## Further reactions
- Phosphoenolpyruvate => Oxaloacetate. Orthophosphate + Oxaloacetate <=> H2O + Phosphoenolpyruvate + CO2 (R00345, EC 4.1.1.31). Catalysed by phosphoenolpyruvate carboxylase: D805_0023.
